A KEGG organism pathway
Organism: Gryllotalpicola protaetiae (Prokaryotes > Bacteria > Actinomycetota > Gryllotalpicola)
Genes are placed on KEGG's reference pathway by orthology. The organism may not use every step.
Only part of this genome's gene assignments is listed here.

Reactions:
  Daidzin => Daidzein. Daidzin + H2O <=> Daidzein + beta-D-Glucose (R13051, EC 3.2.1.21). Catalysed by beta-glucosidase: D7I44_08635; beta-glucosidase: D7I44_11630.
  Genistin => Genistein. Genistin + H2O <=> Genistein + beta-D-Glucose (R13052, EC 3.2.1.21). Catalysed by beta-glucosidase: D7I44_08635; beta-glucosidase: D7I44_11630.
  Isoquercitrin => Quercetin. Isoquercitrin + H2O <=> Quercetin + beta-D-Glucose (R13065, EC 3.2.1.21). Catalysed by beta-glucosidase: D7I44_08635; beta-glucosidase: D7I44_11630.
  Naringenin 7-O-beta-D-glucoside => Naringenin. Naringenin 7-O-beta-D-glucoside + H2O <=> Naringenin + beta-D-Glucose (R13081, EC 3.2.1.21). Catalysed by beta-glucosidase: D7I44_08635; beta-glucosidase: D7I44_11630.

This pathway is Degradation of flavonoids - Gryllotalpicola protaetiae.
KEGG pathway gry00946
Class: Metabolism > Biosynthesis of other secondary metabolites
